2-deoxy-D-ribose 1-phosphate degradation in Penicillium italicum

Class: Carbohydrate degradation. Proteins placed by automatic annotation (unreviewed entries).

Sub-pathway: D-glyceraldehyde 3-phosphate and acetaldehyde from 2-deoxy-alpha-D-ribose 1-phosphate
Step 2 of 2: deoxyribose-phosphate aldolase (EC 4.1.2.4). Genes: PITC_001540 (A0A0A2L5V0)
  2-deoxy-D-ribose 5-phosphate = D-glyceraldehyde 3-phosphate + acetaldehyde [RHEA:12821]
